# Il22
Organism: Rattus norvegicus

Receptors in cell-cell communication lists:
Il10rb: listed by ConnectomeDB2025; inferred from the human pair; PMID 10875937
Il22ra1: listed by ConnectomeDB2025; inferred from the human pair; PMID 11035029
Il22ra2 (Interleukin-22 receptor subunit alpha-2): listed by ConnectomeDB2025; inferred from the human pair; PMID 11481447